MapMan bin: Protein homeostasis > proteolysis > metallopeptidase activities > FtsH endopeptidase activities
Species: Lotus japonicus
Database: MapMan bin assignment (PLAZA 5.0)
Identifier: 19.4.5.8
Parent bin: Protein homeostasis > proteolysis > metallopeptidase activities
Child terms with annotated genes: Protein homeostasis > proteolysis > metallopeptidase activities > FtsH endopeptidase activities > FtsH mitochondrial protease complexes (6); Protein homeostasis > proteolysis > metallopeptidase activities > FtsH endopeptidase activities > FtsH plastidial protease complexes (6)

Protein homeostasis > proteolysis > metallopeptidase activities > FtsH endopeptidase activities > FtsH mitochondrial protease complexes (6):
- Lj1g0003102
- Lj1g0010823
- Lj3g0008176
- Lj3g0016271
- Lj3g0021576
- Lj3g0024502

Protein homeostasis > proteolysis > metallopeptidase activities > FtsH endopeptidase activities > FtsH plastidial protease complexes (6):
- Lj1g0018306
- Lj4g0026870
- Lj6g0028119
- Lj6g0018697
- LjContig00155g0009316
- Lj1g0006399
